Heme O biosynthesis in Algibacter pectinivorans

Class: Porphyrin-containing compound metabolism. Proteins placed by automatic annotation (unreviewed entries).

Sub-pathway: heme O from protoheme
Step 1 of 1: heme o synthase (EC 2.5.1.141). Genes: ctaB (SAMN04487987_101463, A0A1I1MQR6)
  heme b + (2E,6E)-farnesyl diphosphate + H2O = Fe(II)-heme o + diphosphate [RHEA:28070]
